Organism: Methylotenera oryzisoli. Proteins placed by automatic annotation (unreviewed entries).

Sub-pathway: L-threonine from L-aspartate
Step 1 of 5: aspartate kinase (EC 2.7.2.4). Genes: C3Y98_10535 (A0A4Y9VNK7)
  L-aspartate + ATP = 4-phospho-L-aspartate + ADP [RHEA:23776]
Step 2 of 5: aspartate-semialdehyde dehydrogenase (EC 1.2.1.11). Genes: asd (C3Y98_06375, A0A4Y9VRH1)
  L-aspartate 4-semialdehyde + phosphate + NADP(+) = 4-phospho-L-aspartate + NADPH + H(+) [RHEA:24284]
Step 4 of 5: homoserine kinase (EC 2.7.1.39). Genes: thrB (C3Y98_07810, A0A4Y9VRU5)
  L-homoserine + ATP = O-phospho-L-homoserine + ADP + H(+) [RHEA:13985]
Step 5 of 5: threonine synthase (EC 4.2.3.1). Genes: C3Y98_08800 (A0A4Y9VPY6)
  O-phospho-L-homoserine + H2O = L-threonine + phosphate [RHEA:10840]

Not placed at a step:
Other members. Genes: C3Y98_08805 (A0A4Y9VPM1)

Pathway: L-threonine biosynthesis (amino-acid biosynthesis) in Methylotenera oryzisoli.
